One subsystem of 1288410.14 (emmamglass/ProbioticsAndWomensHealth), a genome-scale metabolic model of Pseudomonas guariconensis: 16 reactions and 23 genes.
The model file names no subsystems; reactions are grouped by the subsystem or pathway that their identifiers have in BiGG, VMH, KEGG or MetaCyc, so a group may be only a fragment of its pathway.
Identifiers like lalw:BTM29_03550 are KEGG genes, often of other species, which seem to stand in for this genome's matching genes.

1. Protein-N(pai)-phosphohistidine:sugar N(pai)-phosphotransferase, EC 2.7.1.69
   beta-D-Mannose + Protein N-pros-phosphohistidine <-> D-mannose-6-phosphate + Protein histidine  (cytosol)
   Genes: lalw:BTM29_03550 or lpq:AF91_15385

2. D-mannose-6-phosphate aldose-ketose-isomerase, EC 5.3.1.8
   D-mannose-6-phosphate <-> 6-O-phosphonato-beta-D-fructofuranose  (cytosol)
   Genes: pmos:O165_018615 or bxe:Bxe_A3713

3. D-Mannose 6-phosphate 1,6-phosphomutase, EC 5.4.2.8
   D-Mannose1-phosphate <-> D-mannose-6-phosphate  (cytosol)
   Genes: ppw:PputW619_0183

4. Protein-N(pai)-phosphohistidine:sugar N(pai)-phosphotransferase, EC 2.7.1.69
   D-Mannitol + Protein N-pros-phosphohistidine <-> 1-O-phosphonato-D-mannitol + Protein histidine  (cytosol)
   Genes: dat:HRM2_08670

5. Protein-N(pai)-phosphohistidine:sugar N(pai)-phosphotransferase, EC 2.7.1.69
   D-Fructose + Protein N-pros-phosphohistidine <-> D-fructose-1-phosphate + Protein histidine  (cytosol)
   Genes: psv:PVLB_21140 or mro:MROS_0370

6. Fructose-1-Phosphate Kinase, EC 2.7.1.56
   ATP + D-fructose-1-phosphate <-> D-fructose-1,6-bisphosphate + ADP + H+  (cytosol)
   Genes: ppg:PputGB1_0828

7. ATP:D-fructose 1-phosphotransferase, EC 2.7.1.3
   ATP + D-Fructose <-> D-fructose-1-phosphate + ADP + H+  (cytosol)
   Genes: ghl:GM160_00165

8. D-Fructose 1-phosphate D-glyceraldehyde-3-phosphate-lyase, EC 4.1.2.13
   D-fructose-1-phosphate <-> Glycerone-phosphate + D-Glyceraldehyde  (cytosol)
   Genes: psv:PVLB_02380

9. L-Fuculose-1-Phosphate Lactaldehyde-Lyase, EC 4.1.2.17
   L-Fuculose1-phosphate <-> L-Lactaldehyde + Glycerone-phosphate  (cytosol)
   Genes: srn:A4G23_05347 or pol:Bpro_0283

10. beta-D-Fructan fructohydrolase, EC 3.2.1.80
   Levan + H2O <-> D-Fructose  (cytosol)
   Genes: marf:CJ739_2575

11. Mannose-1-Phosphate Guanylyltransferase, EC 2.7.7.13
   D-Mannose1-phosphate + GTP -> PPi + GDP-mannose  (cytosol)
   Genes: pmos:O165_018615 or psh:Psest_1821 or nio:NITINOP_3384

12. GDP-D-mannose:NAD+ 6-oxidoreductase, EC 1.1.1.132
   GDP-mannose + H2O + 2 NAD <-> GDP-D-mannuronate + 2 NADH + 3 H+  (cytosol)
   Genes: psec:CCOS191_0912

13. GDP-D-mannose 4,6-dehydratase, EC 4.2.1.47
   GDP-mannose -> H2O + GDP-4-dehydro-D-rhamnose  (cytosol)
   Genes: psh:Psest_1818 or hty:BN2458_PEG0800

14. GDP-L-fucose synthase, EC 1.1.1.271
   GDP-4-dehydro-D-rhamnose + NADPH + H+ <-> GDP-L-fucose + NADP  (cytosol)
   Genes: mbur:EQU24_02635

15. D-Allose-6-Phosphate Aldose-Ketose-Isomerase, EC 5.3.1.-
   D-Allose 6-phosphate <-> Allulose 6-phosphate  (cytosol)
   Genes: pcay:FRD00_24375

16. L-fucose:NAD+ 1-oxidoreductase, EC 1.1.1.122
   L-Fucose + NAD <-> L-Fucono-1,5-lactone + NADH + H+  (cytosol)
   Genes: hadh:FRZ61_39140 or pcz:PCL1606_25930

Subsystem: Fructose and mannose metabolism